A KEGG organism pathway
Organism: Chondrinema litorale (Prokaryotes > Bacteria > Bacteroidota > Chondrinema)
The steps and any description are KEGG's general ones. This genome's genes are matched to them by orthology.

[Reaction sequence 1 (genes listed for only part of it)]
1. Tetrahydrofolate <=> 5,10-Methylenetetrahydrofolate. 5,10-Methylenetetrahydrofolate + Glycine + H2O <=> Tetrahydrofolate + L-Serine (R00945, EC 2.1.2.1). Catalysed by glycine hydroxymethyltransferase: OQ292_11870.
2. 5,10-Methylenetetrahydrofolate <=> 5,10-Methenyltetrahydrofolate. 5,10-Methylenetetrahydrofolate + NADP+ <=> 5,10-Methenyltetrahydrofolate + NADPH (R01220, EC 1.5.1.5). Catalysed by methylenetetrahydrofolate dehydrogenase (NADP+) / methenyltetrahydrofolate cyclohydrolase: OQ292_20235.
3. 5,10-Methenyltetrahydrofolate <=> 10-Formyltetrahydrofolate. 5,10-Methenyltetrahydrofolate + H2O <=> 10-Formyltetrahydrofolate + H+ (R01655, EC 3.5.4.9). Catalysed by methylenetetrahydrofolate dehydrogenase (NADP+) / methenyltetrahydrofolate cyclohydrolase: OQ292_20235.
4. 10-Formyltetrahydrofolate <=> Tetrahydrofolate. Reaction R00943. No gene is listed for this step.

[Further reactions]
* Tetrahydrofolate <=> 5,10-Methylenetetrahydrofolate. [Protein]-S8-aminomethyldihydrolipoyllysine + Tetrahydrofolate <=> Dihydrolipoylprotein + 5,10-Methylenetetrahydrofolate + Ammonia (R04125, EC 2.1.2.10). Catalysed by glycine cleavage system T protein (aminomethyltransferase): gcvT (OQ292_03115).
* 5,10-Methylenetetrahydrofolate <=> Dihydrofolate. dUMP + 5,10-Methylenetetrahydrofolate <=> Dihydrofolate + dTMP (R02101, EC 2.1.1.45). Catalysed by thymidylate synthase: OQ292_18330.
* Dihydrofolate <=> Tetrahydrofolate. Tetrahydrofolate + NAD+ <=> Dihydrofolate + NADH + H+ (R00936, EC 1.5.1.3). Catalysed by dihydrofolate reductase: OQ292_09380, OQ292_14015.
* Dihydrofolate <=> Tetrahydrofolate. Tetrahydrofolate + NADP+ <=> Dihydrofolate + NADPH + H+ (R00939, EC 1.5.1.3). Catalysed by dihydrofolate reductase: OQ292_09380, OQ292_14015.
* 5,10-Methylenetetrahydrofolate => 5-Methyltetrahydrofolate. 5-Methyltetrahydrofolate + NAD+ <=> 5,10-Methylenetetrahydrofolate + NADH + H+ (R07168, EC 1.5.1.54). Catalysed by methylenetetrahydrofolate reductase (NADH): metF (OQ292_17455).
* 5,10-Methenyltetrahydrofolate => Folinic acid. Folinic acid <=> 5,10-Methenyltetrahydrofolate + H2O (R02300, EC 2.1.2.10). Catalysed by glycine cleavage system T protein (aminomethyltransferase): gcvT.
* Folinic acid => 5,10-Methenyltetrahydrofolate. ATP + Folinic acid + H+ <=> ADP + Orthophosphate + 5,10-Methenyltetrahydrofolate (R02301, EC 6.3.3.2). Catalysed by 5-formyltetrahydrofolate cyclo-ligase: OQ292_00540.
* 5,10-Methenyltetrahydrofolate => Tetrahydrofolate. 5'-Phosphoribosylglycinamide + 5,10-Methenyltetrahydrofolate + H2O <=> 5'-Phosphoribosyl-N-formylglycinamide + Tetrahydrofolate (R04326, EC 2.1.2.2). Catalysed by phosphoribosylglycinamide formyltransferase 1: purN (OQ292_10570).
* 10-Formyltetrahydrofolate => Tetrahydrofolate. 10-Formyltetrahydrofolate + H2O <=> Formate + Tetrahydrofolate (R00944, EC 3.5.1.10). Catalysed by formyltetrahydrofolate deformylase: purU (OQ292_11365).
* 10-Formyltetrahydrofolate => Tetrahydrofolate. L-Methionyl-tRNA + 10-Formyltetrahydrofolate <=> Tetrahydrofolate + N-Formylmethionyl-tRNA (R03940, EC 2.1.2.9). Catalysed by methionyl-tRNA formyltransferase: fmt (OQ292_14020).
* 10-Formyltetrahydrofolate <=> Tetrahydrofolate. 10-Formyltetrahydrofolate + 5'-Phosphoribosylglycinamide <=> Tetrahydrofolate + 5'-Phosphoribosyl-N-formylglycinamide (R04325, EC 2.1.2.2). Catalysed by phosphoribosylglycinamide formyltransferase 1: purN.
* 10-Formyltetrahydrofolate <=> Tetrahydrofolate. 10-Formyltetrahydrofolate + 1-(5'-Phosphoribosyl)-5-amino-4-imidazolecarboxamide <=> Tetrahydrofolate + 1-(5'-Phosphoribosyl)-5-formamido-4-imidazolecarboxamide (R04560, EC 2.1.2.3). Catalysed by phosphoribosylaminoimidazolecarboxamide formyltransferase / IMP cyclohydrolase: purH (OQ292_04950).
* Folate => Tetrahydrofolate. Tetrahydrofolate + 2 NAD+ <=> Folate + 2 NADH + 2 H+ (R00937, EC 1.5.1.3). Catalysed by dihydrofolate reductase: OQ292_09380, OQ292_14015.
* Folate => Tetrahydrofolate. Tetrahydrofolate + 2 NADP+ <=> Folate + 2 NADPH + 2 H+ (R00940, EC 1.5.1.3). Catalysed by dihydrofolate reductase: OQ292_09380, OQ292_14015.
* Folate <=> Dihydrofolate. Dihydrofolate + NAD+ <=> Folate + NADH + H+ (R02235, EC 1.5.1.3). Catalysed by dihydrofolate reductase: OQ292_09380, OQ292_14015.
* Folate <=> Dihydrofolate. Dihydrofolate + NADP+ <=> Folate + NADPH + H+ (R02236, EC 1.5.1.3). Catalysed by dihydrofolate reductase: OQ292_09380, OQ292_14015.

Name of this pathway: One carbon pool by folate - Chondrinema litorale
KEGG pathway clit00670
Class: Metabolism > Metabolism of cofactors and vitamins

[Modules complete in this genome]
* Tetrahydrofolate biosynthesis, GTP => THF (M00126)
* Glycine cleavage system (M00621)
